Riboflavin/FAD biosynthesis in Aggregatimonas sangjinii F202Z8

Genome GCF_005943945.1 (Bacteroidota); 9 of 12 orthologous groups present.

- ribA, GTP cyclohydrolase II (COG0807; EC 3.5.4.25): FGM00_RS08315 (WP_138852454.1, 380 aa)
- ArfB, 2-amino-5-formylamino-6-ribosylaminopyrimidin-4-one 5'-monophosphate deformylase (COG1402; EC 3.5.1.102): FGM00_RS03260 (WP_138851533.1, 253 aa)
- RibD1, Diaminohydroxyphosphoribosylaminopyrimidine deaminase (COG0117; EC 3.5.4.26): FGM00_RS09205 (WP_236262983.1, 350 aa)
- RibD2, 5-amino-6-(5-phosphoribosylamino)uracil reductase (COG1985; EC 1.1.1.193): FGM00_RS09205 (WP_236262983.1, 350 aa)
- RibB, 3,4-dihydroxy-2-butanone 4-phosphate synthase (COG0108; EC 4.1.99.12): FGM00_RS08315 (WP_138852454.1, 380 aa)
- RibE, 6,7-dimethyl-8-ribityllumazine synthase (COG0054; EC 2.5.1.78): FGM00_RS10310 (WP_138852830.1, 160 aa)
- RibC, Riboflavin synthase (COG0307; EC 2.5.1.9): FGM00_RS18455 (WP_138854334.1, 195 aa)
- RibF1, FAD synthase (COG0196; EC 2.7.7.2): FGM00_RS15170 (WP_138853723.1, 308 aa)
- RibL, FAD synthase (COG0615; EC 2.7.7.2): FGM00_RS19900 (WP_236262901.1, 202 aa)
Not found in this genome: gch3 (COG2429), RibCA (COG1731), RifK (COG1339)
